L-homocysteine biosynthesis in Trichoderma simmonsii

Class: Amino-acid biosynthesis. Proteins placed by automatic annotation (unreviewed entries).

Sub-pathway: L-homocysteine from S-adenosyl-L-homocysteine
Step 1 of 1: adenosylhomocysteinase (EC 3.13.2.1). Genes: H0G86_007526 (A0A8G0PL16)
  S-adenosyl-L-homocysteine + H2O = L-homocysteine + adenosine [RHEA:21708]
